Protoporphyrin-IX biosynthesis in Thauera aromatica K172

Class: Porphyrin-containing compound metabolism. Proteins placed by automatic annotation (unreviewed entries).

Sub-pathway: 5-aminolevulinate from L-glutamyl-tRNA(Glu)
Step 1 of 2: glutamyl-tRNA reductase (EC 1.2.1.70). Genes: hemA (Tharo_1055, A0A2R4BLB8)
  (S)-4-amino-5-oxopentanoate + tRNA(Glu) + NADP(+) = L-glutamyl-tRNA(Glu) + NADPH + H(+) [RHEA:12344]
Step 2 of 2: glutamate-1-semialdehyde 2,1-aminomutase (EC 5.4.3.8). Genes: hemL (Tharo_0489, A0A2R4BJE4)
  (S)-4-amino-5-oxopentanoate = 5-aminolevulinate [RHEA:14265]

Sub-pathway: coproporphyrinogen-III from 5-aminolevulinate
Step 1 of 4: porphobilinogen synthase (EC 4.2.1.24). Genes: Tharo_2400 (A0A2R4BPN3)
  2 5-aminolevulinate = porphobilinogen + 2 H2O + H(+) [RHEA:24064]
Step 2 of 4: hydroxymethylbilane synthase (EC 2.5.1.61). Genes: hemC (Tharo_1558, A0A2R4BML2)
  4 porphobilinogen + H2O = hydroxymethylbilane + 4 NH4(+) [RHEA:13185]
Step 3 of 4: uroporphyrinogen-III synthase (EC 4.2.1.75). Genes: Tharo_1559 (A0A2R4BMR5)
  hydroxymethylbilane = uroporphyrinogen III + H2O [RHEA:18965]
Step 4 of 4: uroporphyrinogen decarboxylase (EC 4.1.1.37). Genes: hemE (Tharo_3386, A0A2R4BSG1)
  uroporphyrinogen III + 4 H(+) = coproporphyrinogen III + 4 CO2 [RHEA:19865]

Sub-pathway: protoporphyrinogen-IX from coproporphyrinogen-III (AdoMet route)
Step 1 of 1: coproporphyrinogen dehydrogenase (EC 1.3.98.3). Genes: Tharo_2286 (A0A2R4BPN7)
  coproporphyrinogen III + 2 S-adenosyl-L-methionine = protoporphyrinogen IX + 2 5'-deoxyadenosine + 2 L-methionine + 2 CO2 [RHEA:15425]

Sub-pathway: protoporphyrinogen-IX from coproporphyrinogen-III (O2 route)
Step 1 of 1: coproporphyrinogen oxidase (EC 1.3.3.3). Genes: hemF (Tharo_1562, A0A2R4BMC2)
  coproporphyrinogen III + O2 + 2 H(+) = protoporphyrinogen IX + 2 CO2 + 2 H2O [RHEA:18257]

Sub-pathway: protoporphyrin-IX from protoporphyrinogen-IX
Step 1 of 1. Genes: Tharo_0458 (A0A2R4BJA3)
  protoporphyrinogen IX + 3 A = protoporphyrin IX + 3 AH2 [RHEA:62000]
